Organism: Candidatus Nitrososphaera gargensis Ga9.2. Proteins placed by automatic annotation (unreviewed entries).

Sub-pathway: AMP from adenine
Step 1 of 1: adenine phosphoribosyltransferase (EC 2.4.2.7). Genes: apt (Ngar_c34410, K0IG22)
  AMP + diphosphate = 5-phospho-alpha-D-ribose 1-diphosphate + adenine [RHEA:16609]

Pathway: AMP biosynthesis via salvage pathway (purine metabolism) in Candidatus Nitrososphaera gargensis Ga9.2.
